Acetyl-CoA biosynthesis in Maribacter aquivivus

Class: Metabolic intermediate biosynthesis. Proteins placed by automatic annotation (unreviewed entries).

Sub-pathway: acetyl-CoA from acetate
Step 1 of 2: acetate kinase (EC 2.7.2.1). Genes: ackA (SAMN04488007_2991, A0A1M6S8N9)
  acetate + ATP = acetyl phosphate + ADP [RHEA:11352]
Step 2 of 2: phosphate acetyltransferase (EC 2.3.1.8). Genes: SAMN04488007_2990 (A0A1M6S8L0)
  acetyl-CoA + phosphate = acetyl phosphate + CoA [RHEA:19521]
